Glutamine biosynthesis in Desulforamulus ruminis DSM 2154

Genome GCF_000215085.1 (Clostridia); 6 of 6 orthologous groups present.

- GdhA, Glutamate dehydrogenase (COG0334; EC 1.4.1.2;EC 1.4.1.4): DESRU_RS02820 (WP_013840617.1, 426 aa)
  L-glutamate + NAD(+) + H2O = 2-oxoglutarate + NH4(+) + NADH + H(+); L-glutamate + NADP(+) + H2O = 2-oxoglutarate + NH4(+) + NADPH + H(+)
- GlnA, Glutamine synthetase (COG0174; EC 6.3.1.2): DESRU_RS02280 (WP_013840509.1, 432 aa), DESRU_RS04215 (WP_013840877.1, 444 aa), DESRU_RS04225 (WP_013840878.1, 444 aa)
  L-glutamate + NH4(+) + ATP = L-glutamine + ADP + phosphate + H(+)
- GltB1, Glutamate synthase domain 1 (COG0067; EC 1.4.1.13): DESRU_RS04230 (WP_013840879.1, 1536 aa)
  2 L-glutamate + NADP(+) = L-glutamine + 2-oxoglutarate + NADPH + H(+)
- GltB2, Glutamate synthase domain 2 (COG0069; EC 1.4.1.13): DESRU_RS02285 (WP_013840510.1, 525 aa), DESRU_RS04230 (WP_013840879.1, 1536 aa), DESRU_RS11925 (WP_013842358.1, 473 aa)
  2 L-glutamate + NADP(+) = L-glutamine + 2-oxoglutarate + NADPH + H(+)
- GltB3, Glutamate synthase domain 3 (COG0070; EC 1.4.1.13): DESRU_RS04230 (WP_013840879.1, 1536 aa)
  2 L-glutamate + NADP(+) = L-glutamine + 2-oxoglutarate + NADPH + H(+)
- GltD, NADPH-dependent glutamate synthase small chain (COG0493; EC 1.4.1.13): DESRU_RS02655 (WP_013840585.1, 774 aa), DESRU_RS04235 (WP_013840880.1, 494 aa), DESRU_RS13660 (WP_013842680.1, 1483 aa), DESRU_RS15545 (WP_013843038.1, 468 aa), DESRU_RS16125 (WP_013843155.1, 1146 aa)
  2 L-glutamate + NADP(+) = L-glutamine + 2-oxoglutarate + NADPH + H(+)
